Transport reactions in Drosophila melanogaster (part 20 of 21)
Subsystem of Fruitfly-GEM, a genome-scale metabolic model of Drosophila melanogaster, version 2.1.0. It holds 3878 reactions and 378 genes.

reaction | equation | compartment | EC | gene rule | PMID
MAR20128 | AMP [peroxisome] + NAD+ [cytosol] <=> AMP [cytosol] + NAD+ [peroxisome] | several | - | PMP34 | 22185573
MAR20129 | ADP [peroxisome] + NAD+ [cytosol] <=> ADP [cytosol] + NAD+ [peroxisome] | several | - | PMP34 | 22185573
MAR20130 | AMP [cytosol] + CoA [peroxisome] <=> AMP [peroxisome] + CoA [cytosol] | several | - | PMP34 | 22185573
MAR20131 | ADP [cytosol] + CoA [peroxisome] <=> ADP [peroxisome] + CoA [cytosol] | several | - | PMP34 | 22185573
MAR20165 | GTP [cytosol] <=> GTP [mitochondria] | several | - | Rim2 | 25320081
Transport (ATP-Dependent) into Extracellular Space | (2R)-pristanic acid [cytosol] + ATP [cytosol] + H2O [cytosol] => (2R)-pristanic acid [extracellular] + ADP [cytosol] + H+ [cytosol] + Pi [cytosol] | several | - | - | 9831619, 5555776, 23104810
Export of 5'-deoxyadenosine from mitochondria | 5-deoxyadenosine [mitochondria] <=> 5-deoxyadenosine [cytosol] | several | - | - | 34126623
transport of 5-deoxyadenosine (cytosol to extracellular) | 5-deoxyadenosine [cytosol] <=> 5-deoxyadenosine [extracellular] | several | - | - | -
Transport of 1,2-D-glucosyl-5-D-(galactosyloxy)-L-lysine-procollagen (Cytosol to Extracellular) | 1,2-D-glucosyl-5-D-(galactosyloxy)-L-lysine-procollagen [cytosol] => 1,2-D-glucosyl-5-D-(galactosyloxy)-L-lysine-procollagen [extracellular] | several | - | - | 7982970, 20470363
(S)-dihydroorotate transport, cytosol to extracellular | (S)-dihydroorotate [cytosol] <=> (S)-dihydroorotate [extracellular] | several | - | - | 30643150
transport of cholesterol (cytosol to extracellular) | cholesterol [cytosol] <=> cholesterol [extracellular] | several | - | Npc1b | -
Fatty Acid Intracellular Transport | arachidonoyl-CoA [cytosol] <=> arachidonoyl-CoA [peroxisome] | several | 2.3.1.21 | - | -
Biotin Reversible Transport via Proton Symport, Mitochondria | biotin [cytosol] + H+ [cytosol] <=> biotin [mitochondria] + H+ [mitochondria] | several | 3.5.1.12 | Mct1 | 12949353, 15121743, 16011464
Biotin Uptake (Antiport) | biotin [extracellular] + H+ [cytosol] => biotin [cytosol] + H+ [extracellular] | several | - | - | 14770311, 15623830
Release of Biotin Across the Basolatral Membrane | biotin [cytosol] => biotin [extracellular] | several | - | - | 1953660, 21749321
transport of biotin (cytosol to extracellular) | biotin [extracellular] + H+ [extracellular] => biotin [cytosol] + H+ [cytosol] | several | - | Mct1 | -
transport of biotin (cytosol to nucleus) | biotin [cytosol] <=> biotin [nucleus] | several | - | - | -
Biotin Transport via Sodium Symport | biotin [extracellular] + 2 Na+ [extracellular] => biotin [cytosol] + 2 Na+ [cytosol] | several | - | CG10444 or CG32669 | 10329687, 10334869, 12646417, 15561972, 9516450
transport of Ca2+ (cytosol to extracellular), PMCA | ATP [cytosol] + Ca2+ [cytosol] + H2O [cytosol] => ADP [cytosol] + Ca2+ [extracellular] + H+ [cytosol] + Pi [cytosol] | several | 7.2.2.10 | PMCA | 691040, 8396145
Na+/Ca2+-NH4+ Antiport | Ca2+ [extracellular] + 4 Na+ [cytosol] + NH4+ [extracellular] <=> Ca2+ [cytosol] + 4 Na+ [extracellular] + NH4+ [cytosol] | several | - | Nckx30C | 10484410, 10662833, 11294880, 12379639, 14770312, 9478004
transport of Ca2+ and Na+ (cytosol to extracellular) | Ca2+ [cytosol] + 3 Na+ [extracellular] => Ca2+ [extracellular] + 3 Na+ [cytosol] | several | - | Calx | -
Transport of Homocarnosine | Ca2+ [cytosol] + H+ [extracellular] + homocarnosine [cytosol] <=> Ca2+ [extracellular] + H+ [cytosol] + homocarnosine [extracellular] | several | - | - | 24514908
Calcium (Ca+2) Transport via Ion Channels (Extracellular to Cytosol) | Ca2+ [extracellular] <=> Ca2+ [cytosol] | several | - | Ca-α1T or Ca-α1D or nan or cac or Orai | 21749716, 21746798, 16921383, 17442569, 11097838, 19261737, 29258289
transport of Ca2+ and K+ (cytosol to extracellular) | Ca2+ [cytosol] + K+ [cytosol] + 4 Na+ [extracellular] => Ca2+ [extracellular] + K+ [extracellular] + 4 Na+ [cytosol] | several | - | Nckx30C or zyd or CG12061 | -
transport of Ca2+ and Na+ (cytosol to extracellular) | Ca2+ [cytosol] + 4 Na+ [extracellular] + NH3 [cytosol] => Ca2+ [extracellular] + 4 Na+ [cytosol] + NH3 [extracellular] | several | - | Nckx30C | -
transport of Li+ (cytosol to extracellular) | Ca2+ [cytosol] + 4 Li+ [extracellular] => Ca2+ [extracellular] + 4 Li+ [cytosol] | several | - | CG14744 | -
transport of Ca2+ (cytosol to endoplasmic reticulum), SERCA | ATP [cytosol] + 2 Ca2+ [cytosol] + H2O [cytosol] => ADP [cytosol] + 2 Ca2+ [endoplasmic reticulum] + H+ [cytosol] + Pi [cytosol] | several | 7.2.2.10 | SERCA | 15189143, 7876199
transport of Ca2+ (endoplasmic reticulum to cytosol) | Ca2+ [endoplasmic reticulum] => Ca2+ [cytosol] | several | - | Itpr or RyR or CG10470 | 25555684, 27212239
transport of Ca2+ (cytosol to Golgi apparatus), SERCA | ATP [cytosol] + 2 Ca2+ [cytosol] + H2O [cytosol] => ADP [cytosol] + 2 Ca2+ [Golgi apparatus] + H+ [cytosol] + Pi [cytosol] | several | 7.2.2.10 | SERCA | 15590060, 20439740
transport of Ca2+ (Golgi apparatus to cytosol) | Ca2+ [Golgi apparatus] => Ca2+ [cytosol] | several | - | Itpr or RyR | 9736609, 20439740
transport of Ca2+ (cytosol to Golgi apparatus), SPCA | ATP [cytosol] + Ca2+ [cytosol] + H2O [cytosol] => ADP [cytosol] + Ca2+ [Golgi apparatus] + H+ [cytosol] + Pi [cytosol] | several | 7.2.2.10 | SPoCk | 15590060, 15831496, 20439740
Cholesterol Intracellular Transport | cholesterol [endoplasmic reticulum] <=> cholesterol [mitochondria] | several | - | - | 12370263, 12770731
transport of cholesterol (cytosol to mitochondria) | cholesterol [cytosol] <=> cholesterol [mitochondria] | several | - | - | -
transport of cholesterol (lysosome to mitochondria) | cholesterol [lysosome] <=> cholesterol [mitochondria] | several | - | Start1 | -
transport of tridecylic acid (cytosol to extracellular) | tridecylic acid [extracellular] => tridecylic acid [cytosol] | several | - | fabp or Fatp2 or Snmp2 or Fatp1 | -
transport of physeteric acid (cytosol to extracellular) | physeteric acid [extracellular] => physeteric acid [cytosol] | several | - | fabp or Fatp2 or Snmp2 or Fatp1 | -
transport of palmitate (cytosol to extracellular) | palmitate [extracellular] => palmitate [cytosol] | several | - | fabp or Fatp2 or Snmp2 or Fatp1 | 12883891, 12856180, 11023036, 1554704, 18021224, 4553030, 793184, 8725559, 8781017, 12739169
transport of stearate (cytosol to extracellular) | stearate [extracellular] => stearate [cytosol] | several | - | fabp or Fatp2 or Snmp2 or Fatp1 | 12883891, 12856180, 11023036, 1554704, 18021224, 4553030, 793184, 8725559, 8781017, 12739169
transport of cis-vaccenic acid (cytosol to extracellular) | cis-vaccenic acid [extracellular] => cis-vaccenic acid [cytosol] | several | - | fabp or Fatp2 or Snmp2 or Fatp1 | -
transport of oleate (cytosol to extracellular) | oleate [extracellular] => oleate [cytosol] | several | - | fabp or Fatp2 or Snmp2 or Fatp1 | 12883891, 12856180, 11023036, 1554704, 18021224, 4553030, 793184, 8725559, 8781017, 12739169
transport of nonadecylic acid (cytosol to extracellular) | nonadecylic acid [extracellular] => nonadecylic acid [cytosol] | several | - | fabp or Fatp2 or Snmp2 or Fatp1 | -
transport of cis-cetoleic acid (cytosol to extracellular) | cis-cetoleic acid [extracellular] => cis-cetoleic acid [cytosol] | several | - | fabp or Fatp2 or Snmp2 or Fatp1 | -
transport of tricosanoic acid (cytosol to extracellular) | tricosanoic acid [extracellular] => tricosanoic acid [cytosol] | several | - | fabp or Fatp2 or Snmp2 or Fatp1 | -
transport of cerotic acid (cytosol to extracellular) | cerotic acid [extracellular] => cerotic acid [cytosol] | several | - | fabp or Fatp2 or Snmp2 or Fatp1 | -
transport of stearidonic acid (cytosol to extracellular) | stearidonic acid [extracellular] => stearidonic acid [cytosol] | several | - | fabp or Fatp2 or Snmp2 or Fatp1 | -
transport of stearidonic acid (cytosol to extracellular) | ATP [cytosol] + H2O [cytosol] + stearidonic acid [cytosol] => ADP [cytosol] + H+ [cytosol] + Pi [cytosol] + stearidonic acid [extracellular] | several | - | - | -
transport of EPA (cytosol to extracellular) | EPA [extracellular] => EPA [cytosol] | several | - | fabp or Fatp2 or Snmp2 or Fatp1 | -
transport of DPA (cytosol to extracellular) | DPA [extracellular] => DPA [cytosol] | several | - | fabp or Fatp2 or Snmp2 or Fatp1 | -
transport of DHA (cytosol to extracellular) | DHA [extracellular] => DHA [cytosol] | several | - | fabp or Fatp2 or Snmp2 or Fatp1 | -
transport of gamma-linolenate (cytosol to extracellular) | gamma-linolenate [extracellular] => gamma-linolenate [cytosol] | several | - | fabp or Fatp2 or Snmp2 or Fatp1 | 12883891, 12856180, 11023036, 1554704, 18021224, 4553030, 793184, 8725559, 8781017, 12739169
transport of dihomo-gamma-linolenate (cytosol to extracellular) | dihomo-gamma-linolenate [extracellular] => dihomo-gamma-linolenate [cytosol] | several | - | fabp or Fatp2 or Snmp2 or Fatp1 | 12856180, 12883891, 11023036, 1554704, 18021224, 4553030, 793184, 8725559, 8781017, 12739169
transport of arachidonate (cytosol to extracellular) | arachidonate [extracellular] => arachidonate [cytosol] | several | - | fabp or Fatp2 or Snmp2 or Fatp1 | 12883891, 12856180, 11023036, 1554704, 18021224, 4553030, 793184, 8725559, 8781017, 12739169
transport of PE-LD pool (cytosol to extracellular) | ATP [cytosol] + H2O [cytosol] + PE-LD pool [cytosol] => ADP [cytosol] + H+ [cytosol] + PE-LD pool [extracellular] + Pi [cytosol] | several | - | - | 12663868, 16622704, 17404808
Phosphatidylethanolamine Flippase | ATP [cytosol] + H2O [cytosol] + PE-LD pool [extracellular] => ADP [cytosol] + H+ [cytosol] + PE-LD pool [cytosol] + Pi [cytosol] | several | 7.6.2.1 | Mdr50 or ATP8A or CG33298 | 10198212, 10856717, 11353404
Phosphatidylethanolamine Flippase | ATP [cytosol] + H2O [cytosol] + PE-LD pool [cytosol] => ADP [cytosol] + H+ [cytosol] + PE-LD pool [mitochondria] + Pi [cytosol] | several | 7.6.2.1 | ATP8A or CG33298 | 10198212, 10856717, 11353404
transport of PE-LD pool (cytosol to mitochondria) | PE-LD pool [cytosol] <=> PE-LD pool [mitochondria] | several | - | - | -
Phosphatidylethanolamine Transport | PE-LD pool [extracellular] <=> PE-LD pool [cytosol] | several | 2.3.1.12 | - | 11591435, 12814641, 15599942, 1679347, 7487879, 8188243
transport of PE-LD pool (cytosol to Golgi apparatus) | PE-LD pool [cytosol] <=> PE-LD pool [Golgi apparatus] | several | - | - | -
transport of leukotriene E4 (cytosol to extracellular) | leukotriene E4 [cytosol] <=> leukotriene E4 [extracellular] | several | - | CG10486 or CG14855 or CG14856 or CG14857 or CG17751 or CG17752 or CG5592 or CG6231 or CG7333 or CG8925 | 12883891, 12856180, 11023036, 1554704, 18021224, 4553030, 793184, 8725559, 8781017, 12739169
transport of leukotriene E4 (cytosol to nucleus) | leukotriene E4 [cytosol] <=> leukotriene E4 [nucleus] | several | - | - | -
transport of leukotriene A4 (cytosol to nucleus) | leukotriene A4 [cytosol] <=> leukotriene A4 [nucleus] | several | - | - | -
transport of leukotriene B4 (cytosol to peroxisome) | leukotriene B4 [cytosol] <=> leukotriene B4 [peroxisome] | several | - | - | -
transport of leukotriene E4 (cytosol to peroxisome) | leukotriene E4 [cytosol] => leukotriene E4 [peroxisome] | several | - | - | -
Transport of Thromboxane B2 | thromboxane B2 [cytosol] <=> thromboxane B2 [endoplasmic reticulum] | several | - | - | -
transport of cholesterol (cytosol to endoplasmic reticulum) | cholesterol [cytosol] <=> cholesterol [endoplasmic reticulum] | several | - | - | -
transport of cholesterol (cytosol to endoplasmic reticulum) | ATP [endoplasmic reticulum] + cholesterol [endoplasmic reticulum] + H2O [endoplasmic reticulum] => ADP [endoplasmic reticulum] + cholesterol [cytosol] + H+ [endoplasmic reticulum] + Pi [endoplasmic reticulum] | several | - | - | 15209530
transport of cholesterol (cytosol to extracellular) | ATP [cytosol] + cholesterol [cytosol] + H2O [cytosol] => ADP [cytosol] + cholesterol [extracellular] + H+ [cytosol] + Pi [cytosol] | several | - | (CG11069 and CG31121) or Atet | 12663868, 16622704, 17404808
transport of cholesterol (cytosol to Golgi apparatus) | cholesterol [cytosol] <=> cholesterol [Golgi apparatus] | several | - | Dp1 or Npc1a | -
transport of cholesterol (cytosol to lysosome) | cholesterol [cytosol] <=> cholesterol [lysosome] | several | - | Dp1 or Npc1a | -
transport of cholesterol (lysosome to endoplasmic reticulum) | cholesterol [lysosome] <=> cholesterol [endoplasmic reticulum] | several | - | - | -
ATP-Binding Cassette (ABC) Tcdb:3.A.1.204.5 | ATP [endoplasmic reticulum] + cholesterol [endoplasmic reticulum] + H2O [endoplasmic reticulum] => ADP [endoplasmic reticulum] + cholesterol [extracellular] + H+ [endoplasmic reticulum] + Pi [endoplasmic reticulum] | several | - | CG11069 and CG31121 | 15209530
3'-phosphoadenylyl-sulfate:cholesterol sulfotransferase | cholesterol + PAPS => cholesterol-sulfate + H+ + PAP | cytosol | 2.8.2.2 | St1 or St3 | -
transport of cholesterol-sulfate (cytosol to endoplasmic reticulum) | cholesterol-sulfate [cytosol] <=> cholesterol-sulfate [endoplasmic reticulum] | several | - | - | -
Transport of Cholesterol Sulfate, Extracellular Space, within Lipoproteins | cholesterol-sulfate [cytosol] => cholesterol-sulfate [extracellular] | several | - | - | 10998465
Fatty Acid Intracellular Transport | oleoyl-CoA [cytosol] <=> oleoyl-CoA [peroxisome] | several | - | - | -
Fatty Acid Intracellular Transport | palmitoyl-CoA [cytosol] <=> palmitoyl-CoA [peroxisome] | several | - | - | -
Transport of pristanoyl-CoA, Peroxisomal | pristanoyl-CoA [peroxisome] <=> pristanoyl-CoA [cytosol] | several | - | - | -
Transport of Pristanoylcoa from Cytosol to Peroxisomes | ATP [cytosol] + H2O [cytosol] + pristanoyl-CoA [cytosol] => ADP [cytosol] + H+ [cytosol] + Pi [cytosol] + pristanoyl-CoA [peroxisome] | several | - | Abcd3 | 11356164
transport of 7alpha-hydroxycholest-4-en-3-one (cytosol to endoplasmic reticulum) | 7alpha-hydroxycholest-4-en-3-one [cytosol] <=> 7alpha-hydroxycholest-4-en-3-one [endoplasmic reticulum] | several | - | - | 12543708
Active Transport | 7alpha-hydroxycholest-4-en-3-one [endoplasmic reticulum] + ATP [endoplasmic reticulum] + H2O [endoplasmic reticulum] => 7alpha-hydroxycholest-4-en-3-one [cytosol] + ADP [endoplasmic reticulum] + H+ [endoplasmic reticulum] + Pi [endoplasmic reticulum] | several | - | - | 12543708
Transport of 7Alpha-Hydroxycholest-4-En-3-One, Active Transport | 7alpha-hydroxycholest-4-en-3-one [cytosol] + ATP [cytosol] + H2O [cytosol] => 7alpha-hydroxycholest-4-en-3-one [extracellular] + ADP [cytosol] + H+ [cytosol] + Pi [cytosol] | several | - | Mdr50 or MRP | 19498215
Ribose Transport in via Proton Symporter | H+ [extracellular] + ribose [extracellular] => H+ [cytosol] + ribose [cytosol] | several | - | - | 15234337
transport of ribose (cytosol to extracellular) | ribose [cytosol] <=> ribose [extracellular] | several | - | - | 15234337
Fatty Acid Intracellular Transport | stearoyl-CoA [cytosol] <=> stearoyl-CoA [peroxisome] | several | 2.4.3.7 | - | -
Thiamine Transport in via Proton Symport, Mitochondrial | H+ [inner mitochondria] + thiamin [cytosol] => H+ [mitochondria] + thiamin [mitochondria] | several | 2.3.1.21 | - | 12014993
Vitamin D3 Transport from Mitochondria | vitamin D3 [mitochondria] <=> vitamin D3 [cytosol] | several | - | - | -
transport of vitamin D3 (cytosol to mitochondria) | H+ [inner mitochondria] + vitamin D3 [cytosol] => H+ [mitochondria] + vitamin D3 [mitochondria] | several | - | - | -
transport of vitamin D3 (cytosol to extracellular) | vitamin D3 [cytosol] => vitamin D3 [extracellular] | several | - | - | -
transport of calcitriol (cytosol to mitochondria) | calcitriol [cytosol] <=> calcitriol [mitochondria] | several | - | - | -
calcitriol,adrenodoxin:oxygen oxidoreductase (24-hydroxylating) | calcitriol + H+ + NADPH + O2 => calcitetrol + H2O + NADP+ | mitochondria | 1.14.15.16 | Cyp12a4 or Cyp12a5 or Cyp12b2 or Cyp12c1 or Cyp12d1-d or Cyp12d1-p | -
Postulated Transport Reaction | oleoyl-CoA [cytosol] <=> oleoyl-CoA [mitochondria] | several | 2.3.1.86 | - | -
transport of palmitoyl-CoA (cytosol to peroxisome) | ATP [cytosol] + H2O [cytosol] + palmitoyl-CoA [cytosol] => ADP [cytosol] + H+ [cytosol] + palmitoyl-CoA [peroxisome] + Pi [cytosol] | several | - | Idh3g or Slip1 or Abcd1 or CG13887 | 18619829
transport of arachidonyl-CoA (cytosol to peroxisome) | arachidonoyl-CoA [cytosol] + ATP [cytosol] + H2O [cytosol] => ADP [cytosol] + arachidonoyl-CoA [peroxisome] + H+ [cytosol] + Pi [cytosol] | several | - | Idh3g or Slip1 or Abcd1 or CaMKI or CG13887 | 18619829
transport of 5-aminolevulinate (cytosol to mitochondria) | 5-aminolevulinate [cytosol] <=> 5-aminolevulinate [mitochondria] | several | - | - | -
transport of thymidine (cytosol to extracellular) | Na+ [extracellular] + thymidine [extracellular] => Na+ [cytosol] + thymidine [cytosol] | several | - | CNT2 | 12856181, 10772724
transport of thymidine (cytosol to mitochondria) | thymidine [cytosol] <=> thymidine [mitochondria] | several | - | Ent1 | 12838422, 12006583, 14747464, 16595656, 17187757, 17279066, 7479738
transport of thymidine (cytosol to extracellular) | thymidine [cytosol] <=> thymidine [extracellular] | several | - | Ent1 | 12838422, 12006583, 14747464, 16595656, 17187757, 17279066, 7479738
transport of thymidine (cytosol to extracellular) | 2 Na+ [extracellular] + thymidine [extracellular] => 2 Na+ [cytosol] + thymidine [cytosol] | several | - | CNT1 | 12856181
transport of thymidine (cytosol to lysosome) | thymidine [cytosol] <=> thymidine [lysosome] | several | - | Ent1 | -
Thymidine Transport in via Proton Symport Reversible | H+ [extracellular] + thymidine [extracellular] <=> H+ [cytosol] + thymidine [cytosol] | several | - | CNT1 | -
transport of nicotinate (cytosol to extracellular) | nicotinate [cytosol] <=> nicotinate [extracellular] | several | - | - | 17928533
Transport of Nicotinate | H+ [extracellular] + nicotinate [extracellular] => H+ [cytosol] + nicotinate [cytosol] | several | - | Orct or Orct2 | 18411268, 15728713
Nicotinate Transport by Smct1 | Na+ [extracellular] + nicotinate [extracellular] <=> Na+ [cytosol] + nicotinate [cytosol] | several | - | CG10444 | -
transport of creatine (cytosol to extracellular) | creatine [cytosol] <=> creatine [extracellular] | several | - | CG13793 or CG13794 or CG13795 or CG13796 or CG31904 or CG33296 or CG8468 | 11165387, 12110547, 12145274, 15918910, 3896131, 9386672
transport of creatine (cytosol to extracellular) | creatine [extracellular] + 2 Na+ [extracellular] => creatine [cytosol] + 2 Na+ [cytosol] | several | - | CG13793 or CG13794 or CG13795 or CG13796 or CG31904 or CG33296 | -
transport of creatine (cytosol to mitochondria) | creatine [cytosol] => creatine [mitochondria] | several | - | - | -
transport of deoxyguanosine (cytosol to mitochondria) | deoxyguanosine [cytosol] => deoxyguanosine [mitochondria] | several | - | Ent1 | 12006583, 16595656, 17187757, 3566277
transport of histamine (cytosol to extracellular) | histamine [cytosol] <=> histamine [extracellular] | several | - | Orct or Balat or CG42269 or CG4630 or CG7084 or CG7458 or CarT or SLC22A | 12883891
transport of cytidine (cytosol to extracellular) | cytidine [cytosol] <=> cytidine [extracellular] | several | - | Ent1 | 12838422, 12006583, 14747464, 16595656, 17187757, 17279066, 7479738
transport of cytidine (cytosol to extracellular) | cytidine [extracellular] + Na+ [extracellular] => cytidine [cytosol] + Na+ [cytosol] | several | - | CNT2 | 12856181, 10772724
transport of cytidine (cytosol to lysosome) | cytidine [cytosol] <=> cytidine [lysosome] | several | - | Ent1 | -
transport of cytidine (cytosol to mitochondria) | cytidine [cytosol] <=> cytidine [mitochondria] | several | - | Ent1 | -
transport of cytidine (cytosol to nucleus) | cytidine [cytosol] <=> cytidine [nucleus] | several | - | - | -
Cytidine Transport in via Proton Symport, Reversible | cytidine [extracellular] + H+ [extracellular] <=> cytidine [cytosol] + H+ [cytosol] | several | - | CNT1 | -
transport of cytidine (cytosol to extracellular) | cytidine [extracellular] + 2 Na+ [extracellular] => cytidine [cytosol] + 2 Na+ [cytosol] | several | - | CNT1 | 12856181
transport of deoxyuridine (cytosol to extracellular) | deoxyuridine [cytosol] <=> deoxyuridine [extracellular] | several | - | Ent1 | 12838422, 12006583, 14747464, 16595656, 17187757, 17279066, 7479738
transport of deoxyuridine (cytosol to extracellular) | deoxyuridine [extracellular] + Na+ [extracellular] => deoxyuridine [cytosol] + Na+ [cytosol] | several | - | CNT2 or CNT1 | 12856181, 10772724
transport of deoxyuridine (cytosol to nucleus) | deoxyuridine [cytosol] <=> deoxyuridine [nucleus] | several | - | - | -
transport of deoxyuridine (cytosol to extracellular) | deoxyuridine [extracellular] + 2 Na+ [extracellular] => deoxyuridine [cytosol] + 2 Na+ [cytosol] | several | - | CNT1 | 12856181
transport of spermine (cytosol to extracellular) | spermine [cytosol] <=> spermine [extracellular] | several | - | Balat or CG42269 or CG4630 or CG7084 or CG7458 or CarT or SLC22A | 1526979
Spermine Transport via Proton Antiport | H+ [cytosol] + spermine [extracellular] <=> H+ [extracellular] + spermine [cytosol] | several | - | - | 21749716
transport of spermine (cytosol to peroxisome) | spermine [cytosol] <=> spermine [peroxisome] | several | - | CG7970 | 19352492
transport of ascorbate (cytosol to extracellular) | ascorbate [extracellular] + Na+ [extracellular] => ascorbate [cytosol] + Na+ [cytosol] | several | - | CG6293 | 14977409
transport of ascorbate (cytosol to extracellular) | ascorbate [cytosol] <=> ascorbate [extracellular] | several | - | - | -
transport of ascorbate (cytosol to extracellular) | ascorbate [extracellular] + 2 Na+ [extracellular] => ascorbate [cytosol] + 2 Na+ [cytosol] | several | - | CG6293 | 12845532
Transport of L-Ascorbate by Svct1 Or Svct2 Transporter | ascorbate [extracellular] + ATP [cytosol] + H2O [cytosol] + 2 Na+ [extracellular] => ADP [cytosol] + ascorbate [cytosol] + H+ [cytosol] + 2 Na+ [cytosol] + Pi [cytosol] | several | - | CG6293 | 18094143, 11396616, 17222174
transport of uridine (cytosol to extracellular) | uridine [cytosol] <=> uridine [extracellular] | several | - | Ent1 | 12838422, 12006583, 14747464, 16595656, 17187757, 17279066, 7479738
transport of uridine (cytosol to extracellular) | Na+ [extracellular] + uridine [extracellular] => Na+ [cytosol] + uridine [cytosol] | several | - | CNT2 | 12856181, 10772724
transport of uridine (cytosol to lysosome) | uridine [cytosol] <=> uridine [lysosome] | several | - | Ent1 | -
transport of uridine (cytosol to mitochondria) | uridine [cytosol] <=> uridine [mitochondria] | several | - | Ent1 | -
transport of uridine (cytosol to nucleus) | uridine [cytosol] <=> uridine [nucleus] | several | - | - | -
Uridine Transport in via Proton Symport Reversible | H+ [extracellular] + uridine [extracellular] <=> H+ [cytosol] + uridine [cytosol] | several | - | CNT1 | -
transport of uridine (cytosol to extracellular) | 2 Na+ [extracellular] + uridine [extracellular] => 2 Na+ [cytosol] + uridine [cytosol] | several | - | CNT1 | 12856181
transport of deoxyadenosine (cytosol to extracellular) | deoxyadenosine [extracellular] + Na+ [extracellular] => deoxyadenosine [cytosol] + Na+ [cytosol] | several | - | CNT2 | 12856181, 10772724
transport of deoxyadenosine (cytosol to extracellular) | deoxyadenosine [cytosol] <=> deoxyadenosine [extracellular] | several | - | Ent1 | 12838422, 12006583, 14747464, 16595656, 17187757, 17279066, 7479738
transport of deoxyadenosine (cytosol to extracellular) | deoxyadenosine [extracellular] + 2 Na+ [extracellular] => deoxyadenosine [cytosol] + 2 Na+ [cytosol] | several | - | CNT1 | 12856181
transport of deoxycytidine (cytosol to extracellular) | deoxycytidine [extracellular] + Na+ [extracellular] => deoxycytidine [cytosol] + Na+ [cytosol] | several | - | CNT2 | 12856181, 10772724
transport of deoxycytidine (cytosol to extracellular) | deoxycytidine [cytosol] <=> deoxycytidine [extracellular] | several | - | Ent1 | 12838422, 12006583, 14747464, 16595656, 17187757, 17279066, 7479738
transport of deoxycytidine (cytosol to extracellular) | deoxycytidine [extracellular] + 2 Na+ [extracellular] => deoxycytidine [cytosol] + 2 Na+ [cytosol] | several | - | CNT1 | 12856181
transport of deoxycytidine (cytosol to mitochondria) | deoxycytidine [cytosol] <=> deoxycytidine [mitochondria] | several | - | Ent1 | 12838422, 12006583, 14747464, 16595656, 17187757, 17279066, 7479738
transport of deoxycytidine (cytosol to nucleus) | deoxycytidine [cytosol] <=> deoxycytidine [nucleus] | several | - | - | -
transport of deoxyguanosine (cytosol to extracellular) | deoxyguanosine [extracellular] + Na+ [extracellular] => deoxyguanosine [cytosol] + Na+ [cytosol] | several | - | CNT2 | 12856181, 10772724
transport of deoxyguanosine (cytosol to extracellular) | deoxyguanosine [cytosol] <=> deoxyguanosine [extracellular] | several | - | Ent1 | 12838422, 12006583, 14747464, 16595656, 17187757, 17279066, 7479738
transport of deoxyguanosine (cytosol to extracellular) | deoxyguanosine [extracellular] + 2 Na+ [extracellular] => deoxyguanosine [cytosol] + 2 Na+ [cytosol] | several | - | CNT1 | 12856181
transport of N-acetylneuraminate (cytosol to nucleus) | N-acetylneuraminate [cytosol] <=> N-acetylneuraminate [nucleus] | several | - | - | -
transport of zinc (cytosol to extracellular) | H+ [extracellular] + zinc [extracellular] => H+ [cytosol] + zinc [cytosol] | several | - | Zip71B or Mvl or foi or Zip42C.1 or Zip42C.2 or Zip89B | 14530970
transport of zinc (cytosol to extracellular) | zinc [cytosol] => zinc [extracellular] | several | - | ZnT63C | 12748859
transport of zinc (cytosol to Golgi apparatus) | zinc [cytosol] => zinc [Golgi apparatus] | several | - | ZnT86D | -
transport of zinc (cytosol to endoplasmic reticulum) | zinc [cytosol] <=> zinc [endoplasmic reticulum] | several | - | Catsup | -
transport of thiamin (cytosol to extracellular) | H+ [extracellular] + thiamin [extracellular] => H+ [cytosol] + thiamin [cytosol] | several | - | CG14694 or CG17036 or CG6574 | 14770311
Transport of Thiamine | ATP [cytosol] + H2O [cytosol] + thiamin [cytosol] => ADP [cytosol] + H+ [cytosol] + Pi [cytosol] + thiamin [extracellular] | several | - | - | 10964259, 8254515
Thiamine Transprot (Passive - Red Blood Cell) | thiamin [extracellular] <=> thiamin [cytosol] | several | - | - | 21749716
Thiamine Transport in via Proton Antiport | H+ [cytosol] + thiamin [extracellular] <=> H+ [extracellular] + thiamin [cytosol] | several | - | CG14694 or CG17036 or CG6574 | -
transport of noradrenaline (cytosol to extracellular) | noradrenaline [cytosol] <=> noradrenaline [extracellular] | several | - | Orct or Balat or CG42269 or CG4630 or CG7084 or CG7458 or CarT or SLC22A or Ent3 | 12883891
transport of noradrenaline (cytosol to extracellular) | 2 Na+ [extracellular] + noradrenaline [extracellular] => 2 Na+ [cytosol] + noradrenaline [cytosol] | several | - | DAT | -
transport of noradrenaline (cytosol to extracellular) | 2 ATP [cytosol] + 2 H2O [cytosol] + 3 noradrenaline [cytosol] => 2 ADP [cytosol] + 2 H+ [cytosol] + 3 noradrenaline [extracellular] + 2 Pi [cytosol] | several | - | Vmat | -
transport of noradrenaline (cytosol to extracellular) | Na+ [extracellular] + noradrenaline [extracellular] => Na+ [cytosol] + noradrenaline [cytosol] | several | - | DAT | -
transport of serotonin (cytosol to extracellular) | serotonin [cytosol] <=> serotonin [extracellular] | several | - | Orct or Balat or CG42269 or CG4630 or CG7084 or CG7458 or CarT or SLC22A or Ent3 | 12883891
transport of serotonin (cytosol to extracellular) | 2 K+ [cytosol] + 2 Na+ [extracellular] + serotonin [extracellular] => 2 K+ [extracellular] + 2 Na+ [cytosol] + serotonin [cytosol] | several | - | SerT | -
Serotonin Transport by Ent4 | H+ [extracellular] + serotonin [extracellular] <=> H+ [cytosol] + serotonin [cytosol] | several | - | Ent3 | -
transport of serotonin (cytosol to extracellular) | Na+ [extracellular] + serotonin [extracellular] => Na+ [cytosol] + serotonin [cytosol] | several | - | - | -
transport of LTD4 (cytosol to extracellular) | LTD4 [cytosol] <=> LTD4 [extracellular] | several | - | - | 12883891, 12856180, 11023036, 1554704, 18021224, 4553030, 793184, 8725559, 8781017, 12739169
transport of thromboxane B2 (cytosol to extracellular) | thromboxane B2 [cytosol] <=> thromboxane B2 [extracellular] | several | - | CG10486 or CG14855 or CG14856 or CG14857 or CG17751 or CG17752 or CG5592 or CG6231 or CG7333 or CG8925 | 12883891, 12856180, 11023036, 1554704, 18021224, 4553030, 793184, 8725559, 8781017, 12739169
transport of leukotriene A4 (cytosol to extracellular) | leukotriene A4 [cytosol] <=> leukotriene A4 [extracellular] | several | - | CG10486 or CG14855 or CG14856 or CG14857 or CG17751 or CG17752 or CG5592 or CG6231 or CG7333 or CG8925 | 12883891, 12856180, 11023036, 1554704, 18021224, 4553030, 793184, 8725559, 8781017, 12739169
transport of leukotriene B4 (cytosol to extracellular) | leukotriene B4 [cytosol] <=> leukotriene B4 [extracellular] | several | - | CG10486 or CG14855 or CG14856 or CG14857 or CG17751 or CG17752 or CG5592 or CG6231 or CG7333 or CG8925 | 12883891, 12856180, 11023036, 1554704, 18021224, 4553030, 793184, 8725559, 8781017, 12739169
transport of leukotriene F4 (cytosol to extracellular) | leukotriene F4 [cytosol] <=> leukotriene F4 [extracellular] | several | - | CG10486 or CG14855 or CG14856 or CG14857 or CG17751 or CG17752 or CG5592 or CG6231 or CG7333 or CG8925 | 12883891, 12856180, 11023036, 1554704, 18021224, 4553030, 793184, 8725559, 8781017, 12739169
transport of reverse triiodthyronine (cytosol to extracellular) | reverse triiodthyronine [cytosol] <=> reverse triiodthyronine [extracellular] | several | - | Oatp26F or Oatp58Da or Oatp58Db or Oatp58Dc | 12883891, 12856180, 11023036, 1554704, 18021224, 4553030, 793184, 8725559, 8781017, 12739169
transport of prostaglandin A1 (cytosol to extracellular) | prostaglandin A1 [cytosol] <=> prostaglandin A1 [extracellular] | several | - | CG10486 or CG14855 or CG14856 or CG14857 or CG17751 or CG17752 or CG5592 or CG6231 or CG7333 or CG8925 | 12883891, 12856180, 11023036, 1554704, 18021224, 4553030, 793184, 8725559, 8781017, 12739169
transport of prostaglandin B1 (cytosol to extracellular) | prostaglandin B1 [cytosol] <=> prostaglandin B1 [extracellular] | several | - | CG10486 or CG14855 or CG14856 or CG14857 or CG17751 or CG17752 or CG5592 or CG6231 or CG7333 or CG8925 | 12883891, 12856180, 11023036, 1554704, 18021224, 4553030, 793184, 8725559, 8781017, 12739169
transport of prostaglandin B2 (cytosol to extracellular) | prostaglandin B2 [cytosol] <=> prostaglandin B2 [extracellular] | several | - | CG10486 or CG14855 or CG14856 or CG14857 or CG17751 or CG17752 or CG5592 or CG6231 or CG7333 or CG8925 | 12883891, 12856180, 11023036, 1554704, 18021224, 4553030, 793184, 8725559, 8781017, 12739169
transport of prostaglandin C1 (cytosol to extracellular) | prostaglandin C1 [cytosol] <=> prostaglandin C1 [extracellular] | several | - | CG10486 or CG14855 or CG14856 or CG14857 or CG17751 or CG17752 or CG5592 or CG6231 or CG7333 or CG8925 | 12883891, 12856180, 11023036, 1554704, 18021224, 4553030, 793184, 8725559, 8781017, 12739169
transport of prostaglandin C2 (cytosol to extracellular) | prostaglandin C2 [cytosol] <=> prostaglandin C2 [extracellular] | several | - | CG10486 or CG14855 or CG14856 or CG14857 or CG17751 or CG17752 or CG5592 or CG6231 or CG7333 or CG8925 | 12883891, 12856180, 11023036, 1554704, 18021224, 4553030, 793184, 8725559, 8781017, 12739169
transport of prostaglandin D1 (cytosol to extracellular) | prostaglandin D1 [cytosol] <=> prostaglandin D1 [extracellular] | several | - | CG10486 or CG14855 or CG14856 or CG14857 or CG17751 or CG17752 or CG5592 or CG6231 or CG7333 or CG8925 | 12883891, 12856180, 11023036, 1554704, 18021224, 4553030, 793184, 8725559, 8781017, 12739169
transport of deoxyinosine (cytosol to extracellular) | deoxyinosine [extracellular] + Na+ [extracellular] => deoxyinosine [cytosol] + Na+ [cytosol] | several | - | CNT2 or CNT1 | 12856181, 10772724
transport of deoxyinosine (cytosol to extracellular) | deoxyinosine [cytosol] => deoxyinosine [extracellular] | several | - | Ent1 | 12838422, 12006583, 14747464, 16595656, 17187757, 17279066, 7479738
transport of deoxyinosine (cytosol to extracellular) | deoxyinosine [extracellular] + 2 Na+ [extracellular] => deoxyinosine [cytosol] + 2 Na+ [cytosol] | several | - | CNT1 | 12856181
transport of sulfotaurolithocholate (cytosol to extracellular) | ATP [cytosol] + H2O [cytosol] + sulfotaurolithocholate [cytosol] => ADP [cytosol] + H+ [cytosol] + Pi [cytosol] + sulfotaurolithocholate [extracellular] | several | - | MRP | 17404808
transport of stearoyl-CoA from cytosol to peroxisomes | ATP [cytosol] + H2O [cytosol] + stearoyl-CoA [cytosol] => ADP [cytosol] + H+ [cytosol] + Pi [cytosol] + stearoyl-CoA [peroxisome] | several | - | Abcd1 | 10856709, 9063439, 11257506
Release of B12 by SIMPle Diffusion | cobamide-coenzyme [cytosol] => cobamide-coenzyme [extracellular] | several | - | - | -
Transport of Adenosylcobalamin into the Intestine | cobamide-coenzyme [extracellular] => cobamide-coenzyme [cytosol] | several | - | Cubn and CG3556 and Amnionless | 19832808
Transport of Glycylproline by the Apical Pept1 Amino Acid Transporters | H+ [extracellular] + Glycylproline [extracellular] => H+ [cytosol] + Glycylproline [cytosol] | several | - | CG2930 or yin | 7858848, 14965252, 14977407, 10330047
Transport of Glycylproline | Glycylproline [cytosol] <=> Glycylproline [extracellular] | several | - | - | 24870542
transport of nitrite (cytosol to extracellular) | nitrite [cytosol] <=> nitrite [extracellular] | several | - | - | -
Nitrite Dioxide Transport, Assumed Diffusion | H+ [extracellular] + nitrite [extracellular] <=> H+ [cytosol] + nitrite [cytosol] | several | - | - | -
Transport of Leucylleucine by the Apical Pept1 Amino Acid Transporters | H+ [extracellular] + Leucylleucine [extracellular] => H+ [cytosol] + Leucylleucine [cytosol] | several | - | CG2930 or yin | 7858848, 14965252, 14977407, 10330047
Transport of Leucylleucine, Reversible | Leucylleucine [cytosol] <=> Leucylleucine [extracellular] | several | - | - | 24870542
Uptake of Octadecenoate | ATP [cytosol] + CoA [cytosol] + oleate [extracellular] => AMP [cytosol] + oleoyl-CoA [cytosol] + PPi [cytosol] | several | - | Fatp1 | 10518211, 20086080, 12856180, 26635907
Transport of Hexadecanoate | ATP [cytosol] + CoA [cytosol] + palmitate [extracellular] => AMP [cytosol] + palmitoyl-CoA [cytosol] + PPi [cytosol] | several | - | Fatp1 | 10518211, 20086080, 12856180, 26635907
Transport of Prolylglycine by the Apical Pept1 Amino Acid Transporters | H+ [extracellular] + L-Prolinylglycine [extracellular] => H+ [cytosol] + L-Prolinylglycine [cytosol] | several | - | CG2930 or yin | 7858848, 14965252, 14977407, 10330047
Transport of Prolylglycine | L-Prolinylglycine [cytosol] <=> L-Prolinylglycine [extracellular] | several | - | - | 24870542
transport of N-acetylneuraminate (cytosol to lysosome) | H+ [cytosol] + N-acetylneuraminate [cytosol] <=> H+ [lysosome] + N-acetylneuraminate [lysosome] | several | - | MFS9 | -
transport of histamine (cytosol to extracellular) | 2 ATP [cytosol] + 2 H2O [cytosol] + 3 histamine [cytosol] => 2 ADP [cytosol] + 2 H+ [cytosol] + 3 histamine [extracellular] + 2 Pi [cytosol] | several | - | Vmat | -
transport of D-aspartate (cytosol to extracellular) | D-aspartate [extracellular] + H+ [extracellular] + K+ [cytosol] + 3 Na+ [extracellular] => D-aspartate [cytosol] + H+ [cytosol] + K+ [extracellular] + 3 Na+ [cytosol] | several | - | Eaat1 or Eaat2 | -
transport of D-aspartate (cytosol to peroxisome) | D-aspartate [cytosol] <=> D-aspartate [peroxisome] | several | - | CG7970 | 19352492
D-Aspartate Transport, Extracellular | D-aspartate [cytosol] <=> D-aspartate [extracellular] | several | - | - | -
Transport of Vitamin K into Lymph | phylloquinone [cytosol] => phylloquinone [extracellular] | several | - | - | 18841274
transport of phylloquinone (cytosol to extracellular) | ATP [cytosol] + H2O [cytosol] + phylloquinone [extracellular] => ADP [cytosol] + H+ [cytosol] + phylloquinone [cytosol] + Pi [cytosol] | several | - | - | -
transport of calcitriol (cytosol to nucleus) | calcitriol [cytosol] <=> calcitriol [nucleus] | several | - | - | 16374421
transport of LTD4 (cytosol to endoplasmic reticulum) | LTD4 [cytosol] <=> LTD4 [endoplasmic reticulum] | several | - | - | -